Pre-NOTCH Expression and Processing

Organism: Gallus gallus
Source: Reactome R-GGA-1912422

Inferred computationally, by protein orthology, from the curated human pathway; names of forms and residue numbers follow that pathway's proteins.

References, PMID: 10669757, 18243100, 12486116, 19701457, 21551231, 20805998, 10935626, 11524432, 21602795, 19773441, 10935637, 18347015, 9187150, 19714243, 9244302, 19723635, 20080834, 21464368, 20495621, 9207795, 9653148, 20351093, 21490058, 9727485, 11707585

Part of: Signaling by NOTCH
Child pathways:
- Pre-NOTCH Processing in Golgi
- Pre-NOTCH Transcription and Translation

Participating genes (sub-pathways included) (5): ELF3, FURIN, NOTCH1, PRKCI, TMED2